Pathway: Teichoic acid biosynthesis - Sulfitobacter dubius
KEGG pathway sdub00552
Organism: Sulfitobacter dubius (Prokaryotes > Bacteria > Alphaproteobacteria > Sulfitobacter)
Projected from a reference pathway through KEGG orthologs, so not all of it need apply to this organism.
Only part of this genome's gene assignments is listed here.
Class: Metabolism > Glycan biosynthesis and metabolism

## Reactions
  di-trans,poly-cis-Undecaprenyl diphosphate => di-trans,poly-cis-Undecaprenyl phosphate. di-trans,poly-cis-Undecaprenyl diphosphate + H2O <=> di-trans,poly-cis-Undecaprenyl phosphate + Orthophosphate (R05627, EC 3.6.1.27). Catalysed by undecaprenyl-diphosphatase: R1T39_11445.
